4 hydroxyphenylacetate catabolism in Chitinimonas taiwanensis DSM 18899
Subsystem of EMBL GEMs Chitinimonas taiwanensis DSM 18899, a genome-scale metabolic model of Chitinimonas taiwanensis DSM 18899. It holds 8 reactions and 4 genes.
The model file names no subsystems; reactions are grouped by the subsystem or pathway that their identifiers have in BiGG, VMH, KEGG or MetaCyc, so a group may be only a fragment of its pathway.

1. 4 hydroxyphenylacetate 3 monooxygenase FADH2 (4HOXPACMOF), EC 1.14.14.9
   Flavin adenine dinucleotide reduced + O2 + 4-Hydroxyphenylacetate -> Flavin adenine dinucleotide oxidized + H2O + 3-4-Dihydroxyphenylacetate  (cytosol)
   Genes: WP_072429271.1

2. 3 4 dihydroxyphenylacetate 2 3 dioxygenase (DHPDO), EC 1.13.11.15
   O2 + 3-4-Dihydroxyphenylacetate -> H+ + 2-Hydroxy-5-carboxymethylmuconate-Semialdehyde  (cytosol)

3. 4 carboxy 2 hydroxymuconate 6 semialdehyde dehydrogenase (CMCMSAD), EC 1.2.1.60
   H2O + Nicotinamide adenine dinucleotide + 2-Hydroxy-5-carboxymethylmuconate-Semialdehyde -> 2 H+ + Nicotinamide adenine dinucleotide - reduced + 5-Carboxymethyl-2-hydroxymuconate  (cytosol)

4. 5 carboxymethyl 2 hydroxymuconate delta isomerase (CMHMI), EC 5.3.3.10
   5-Carboxymethyl-2-hydroxymuconate -> 5-Carboxy-2-oxohept-3-enedioate  (cytosol)
   Genes: WP_072429916.1

5. 5 carboxy 2 oxohept 3 enedioate decarboxylation (OPTCCL)
   H+ + 5-Carboxy-2-oxohept-3-enedioate -> CO2 + 2-Hydroxyhepta-2-4-dienedioate  (cytosol)
   Genes: WP_072429334.1

6. 2hh24dd hydratase (2HH24DDH)
   H2O + 2-Hydroxyhepta-2-4-dienedioate -> 4-Hydroxy-2-ketopimelate  (cytosol)

7. 4h2kpi Lyase (4H2KPILY), EC 4.1.2.52
   4-Hydroxy-2-ketopimelate -> Pyruvate + Succinic semialdehyde  (cytosol)

8. 4 hydroxyphenylacetate 3 monooxygenase nadh (HPA3MO), EC 1.14.14.9
   H+ + Nicotinamide adenine dinucleotide - reduced + O2 + 4-Hydroxyphenylacetate -> H2O + Nicotinamide adenine dinucleotide + 3-4-Dihydroxyphenylacetate  (cytosol)
   Genes: WP_072429269.1 or WP_072429271.1

Genes: WP_072429271.1, WP_072429916.1, WP_072429269.1, WP_072429334.1